Organism: Cyclobacterium amurskyense. Proteins placed by automatic annotation (unreviewed entries).

Sub-pathway: CoA from (R)-pantothenate
Step 1 of 5: pantothenate kinase (EC 2.7.1.33). Genes: coaX (CA2015_1022, A0A0H4P7R0), coaX (CA2015_1550, A0A0H4PRV4)
  (R)-pantothenate + ATP = (R)-4'-phosphopantothenate + ADP + H(+) [RHEA:16373]
Step 3 of 5: phosphopantothenoylcysteine decarboxylase (EC 4.1.1.36); phosphopantothenate--cysteine ligase (CTP) (EC 6.3.2.5). Genes: coaBC (CA2015_2319, A0A0H4PBA9)
  N-[(R)-4-phosphopantothenoyl]-L-cysteine + H(+) = (R)-4'-phosphopantetheine + CO2 [RHEA:16793]
  (R)-4'-phosphopantothenate + L-cysteine + CTP = N-[(R)-4-phosphopantothenoyl]-L-cysteine + CMP + diphosphate + H(+) [RHEA:19397]
Step 4 of 5: pantetheine-phosphate adenylyltransferase (EC 2.7.7.3). Genes: coaD (CA2015_0853, A0A0H4P772)
  (R)-4'-phosphopantetheine + ATP + H(+) = 3'-dephospho-CoA + diphosphate [RHEA:19801]
Step 5 of 5: dephospho-CoA kinase (EC 2.7.1.24). Genes: coaE (CA2015_2014, A0A0H4PE91)
  3'-dephospho-CoA + ATP = ADP + CoA + H(+) [RHEA:18245]

Pathway: coenzyme A biosynthesis (cofactor biosynthesis) in Cyclobacterium amurskyense.
